Organism: Ancylobacter aquaticus. Proteins placed by automatic annotation (unreviewed entries).

Member: ribonucleoside-diphosphate reductase (EC 1.17.4.1). Genes: EV667_2084 (A0A4R1I073), EV667_2085 (A0A4R1I614)
  a 2'-deoxyribonucleoside 5'-diphosphate + [thioredoxin]-disulfide + H2O = a ribonucleoside 5'-diphosphate + [thioredoxin]-dithiol [RHEA:23252]

Pathway: DNA replication (genetic information processing) in Ancylobacter aquaticus.
